Aliivibrio_sp__A2_bc49__testmultiplegenomes_RAST_fbamodel_SEED_model (TheMEMOLab/SalmonMicrobialGenomeAtlas_SMGA): Reactions with no subsystem (part 3 of 3)
Organism: Aliivibrio sp.
318 reactions and 246 genes.

212. 11-methyl-3-hydroxy-dodecanoyl-ACP hydro-lyase (rxn05398_c0), EC 4.2.1.0
   11-methyl-3-hydroxy-dodecanoyl-ACP <=> H2O + 11-methyl-trans-dodec-2-enoyl-ACP  (cytosol_0)
   Genes: Aliivibrio_sp._A2_bc49__testmultiplegenomes.RAST.CDS.1049 or Aliivibrio_sp._A2_bc49__testmultiplegenomes.RAST.CDS.300

213. 6-methyl-3-hydroxy-octanoyl-ACP hydro-lyase (rxn05365_c0), EC 4.2.1.0
   6-methyl-3-hydroxy-octanoyl-ACP <=> H2O + 6-methyl-trans-oct-2-enoyl-ACP  (cytosol_0)
   Genes: Aliivibrio_sp._A2_bc49__testmultiplegenomes.RAST.CDS.1049

214. RNA transcription (rxn13784_c0)
   => RNA transcription  (cytosol_0)
   Genes: Aliivibrio_sp._A2_bc49__testmultiplegenomes.RAST.CDS.570 and Aliivibrio_sp._A2_bc49__testmultiplegenomes.RAST.CDS.24 and Aliivibrio_sp._A2_bc49__testmultiplegenomes.RAST.CDS.2433 and Aliivibrio_sp._A2_bc49__testmultiplegenomes.RAST.CDS.1918 and (Aliivibrio_sp._A2_bc49__testmultiplegenomes.RAST.CDS.2585 or Aliivibrio_sp._A2_bc49__testmultiplegenomes.RAST.CDS.2586) and (Aliivibrio_sp._A2_bc49__testmultiplegenomes.RAST.CDS.2585 or Aliivibrio_sp._A2_bc49__testmultiplegenomes.RAST.CDS.2586) and Aliivibrio_sp._A2_bc49__testmultiplegenomes.RAST.CDS.2163 and Aliivibrio_sp._A2_bc49__testmultiplegenomes.RAST.CDS.191

215. 3-hydroxyacyl-[acyl-carrier-protein] dehydratase (n-C12:1) (rxn07976_c0), EC 4.2.1.61
   (R)-3-hydroxy-cis-dodec-5-enoyl-[acyl-carrier protein] <=> H2O + trans-3-cis-5-dodecenoyl-[acyl-carrier protein]  (cytosol_0)
   Genes: Aliivibrio_sp._A2_bc49__testmultiplegenomes.RAST.CDS.1049 or Aliivibrio_sp._A2_bc49__testmultiplegenomes.RAST.CDS.300

216. murein D,D-carboxypeptidase (murein5p4p) (periplasm) (rxn08893_c0), EC 3.4.16.4
   H2O + two linked disacharide pentapeptide and tetrapeptide murein units (uncrosslinked, middle of chain) <=> D-Alanine + two linked disacharide tetrapeptide murein units (uncrosslinked, middle of chain)  (cytosol_0)
   Genes: Aliivibrio_sp._A2_bc49__testmultiplegenomes.RAST.CDS.1635 or Aliivibrio_sp._A2_bc49__testmultiplegenomes.RAST.CDS.1928

217. murein D,D-carboxypeptidase (murein5px4p) (periplasm) (rxn08890_c0), EC 3.4.16.4
   H2O + two disacharide linked murein units, pentapeptide crosslinked tetrapeptide (A2pm->D-ala) (middle of chain) <=> D-Alanine + two disacharide linked murein units, tetrapeptide corsslinked tetrapeptide (A2pm->D-ala) (middle of chain)  (cytosol_0)
   Genes: Aliivibrio_sp._A2_bc49__testmultiplegenomes.RAST.CDS.1928 or Aliivibrio_sp._A2_bc49__testmultiplegenomes.RAST.CDS.1635

218. 3-hydroxyacyl-[acyl-carrier-protein] dehydratase (n-C18:1) (rxn07980_c0), EC 4.2.1.61
   (R)-3-hydroxy-cis-vacc-11-enoyl-[acyl-carrier protein] <=> H2O + trans-3-cis-11-vacceoyl-[acyl-carrier protein]  (cytosol_0)
   Genes: Aliivibrio_sp._A2_bc49__testmultiplegenomes.RAST.CDS.1049

219. 14-methyl-3-hydroxy-hexa-decanoyl-ACP hydro-lyase (rxn05381_c0), EC 4.2.1.0
   14-methyl-3-hydroxy-hexa-decanoyl-ACP <=> H2O + 14-methyl-trans-hexa-dec-2-enoyl-ACP  (cytosol_0)
   Genes: Aliivibrio_sp._A2_bc49__testmultiplegenomes.RAST.CDS.300 or Aliivibrio_sp._A2_bc49__testmultiplegenomes.RAST.CDS.1049

220. aldehyde dehydrogenase (aminoacetaldehyde, NAD) (rxn05735_c0)
   H2O + NAD + Aminoacetaldehyde => NADH + Glycine + 2 H+  (cytosol_0)
   Genes: Aliivibrio_sp._A2_bc49__testmultiplegenomes.RAST.CDS.592

221. Acetyl-CoA:maltose O-acetyltransferase (rxn01133_c0), EC 2.3.1.79
   Acetyl-CoA + Maltose => CoA + Acetyl-maltose  (cytosol_0)
   Genes: Aliivibrio_sp._A2_bc49__testmultiplegenomes.RAST.CDS.988

222. aminopeptidase (rxn12643_c0), EC 3.4.13.18
   H2O + Ala-Leu => L-Alanine + L-Leucine  (cytosol_0)
   Genes: Aliivibrio_sp._A2_bc49__testmultiplegenomes.RAST.CDS.288 or Aliivibrio_sp._A2_bc49__testmultiplegenomes.RAST.CDS.1059 or Aliivibrio_sp._A2_bc49__testmultiplegenomes.RAST.CDS.2005 or Aliivibrio_sp._A2_bc49__testmultiplegenomes.RAST.CDS.1782

223. 15-methyl-3-hydroxy-hexa-decanoyl-ACP hydro-lyase (rxn05406_c0), EC 4.2.1.0
   15-methyl-3-hydroxy-hexa-decanoyl-ACP <=> H2O + 15-methyl-trans-hexa-dec-2-enoyl-ACP  (cytosol_0)
   Genes: Aliivibrio_sp._A2_bc49__testmultiplegenomes.RAST.CDS.1049 or Aliivibrio_sp._A2_bc49__testmultiplegenomes.RAST.CDS.300

224. FACOAL170(anteiso) (rxn05251_c0), EC 6.2.1.3
   ATP + CoA + fa12 => PPi + AMP + fa12coa  (cytosol_0)
   Genes: Aliivibrio_sp._A2_bc49__testmultiplegenomes.RAST.CDS.1868 or Aliivibrio_sp._A2_bc49__testmultiplegenomes.RAST.CDS.563 or Aliivibrio_sp._A2_bc49__testmultiplegenomes.RAST.CDS.21 or Aliivibrio_sp._A2_bc49__testmultiplegenomes.RAST.CDS.12

225. Protein biosynthesis (rxn13782_c0)
   => Protein biosynthesis  (cytosol_0)
   Genes: (Aliivibrio_sp._A2_bc49__testmultiplegenomes.RAST.CDS.2420 and Aliivibrio_sp._A2_bc49__testmultiplegenomes.RAST.CDS.2419 and Aliivibrio_sp._A2_bc49__testmultiplegenomes.RAST.CDS.2166 and Aliivibrio_sp._A2_bc49__testmultiplegenomes.RAST.CDS.2180 and Aliivibrio_sp._A2_bc49__testmultiplegenomes.RAST.CDS.2165 and Aliivibrio_sp._A2_bc49__testmultiplegenomes.RAST.CDS.2007 and Aliivibrio_sp._A2_bc49__testmultiplegenomes.RAST.CDS.2193 and Aliivibrio_sp._A2_bc49__testmultiplegenomes.RAST.CDS.1966 and Aliivibrio_sp._A2_bc49__testmultiplegenomes.RAST.CDS.2170 and Aliivibrio_sp._A2_bc49__testmultiplegenomes.RAST.CDS.1131 and Aliivibrio_sp._A2_bc49__testmultiplegenomes.RAST.CDS.2183 and Aliivibrio_sp._A2_bc49__testmultiplegenomes.RAST.CDS.289 and Aliivibrio_sp._A2_bc49__testmultiplegenomes.RAST.CDS.2177 and Aliivibrio_sp._A2_bc49__testmultiplegenomes.RAST.CDS.1864 and Aliivibrio_sp._A2_bc49__testmultiplegenomes.RAST.CDS.1776 and Aliivibrio_sp._A2_bc49__testmultiplegenomes.RAST.CDS.1847 and Aliivibrio_sp._A2_bc49__testmultiplegenomes.RAST.CDS.2172 and Aliivibrio_sp._A2_bc49__testmultiplegenomes.RAST.CDS.2186 and Aliivibrio_sp._A2_bc49__testmultiplegenomes.RAST.CDS.1183 and Aliivibrio_sp._A2_bc49__testmultiplegenomes.RAST.CDS.2711 and Aliivibrio_sp._A2_bc49__testmultiplegenomes.RAST.CDS.1539 and Aliivibrio_sp._A2_bc49__testmultiplegenomes.RAST.CDS.2583 and Aliivibrio_sp._A2_bc49__testmultiplegenomes.RAST.CDS.2687 and Aliivibrio_sp._A2_bc49__testmultiplegenomes.RAST.CDS.2146 and Aliivibrio_sp._A2_bc49__testmultiplegenomes.RAST.CDS.2185 and Aliivibrio_sp._A2_bc49__testmultiplegenomes.RAST.CDS.1115 and Aliivibrio_sp._A2_bc49__testmultiplegenomes.RAST.CDS.2187 and Aliivibrio_sp._A2_bc49__testmultiplegenomes.RAST.CDS.538 and Aliivibrio_sp._A2_bc49__testmultiplegenomes.RAST.CDS.2147 and Aliivibrio_sp._A2_bc49__testmultiplegenomes.RAST.CDS.2171 and Aliivibrio_sp._A2_bc49__testmultiplegenomes.RAST.CDS.27 and Aliivibrio_sp._A2_bc49__testmultiplegenomes.RAST.CDS.2174 and Aliivibrio_sp._A2_bc49__testmultiplegenomes.RAST.CDS.57 and Aliivibrio_sp._A2_bc49__testmultiplegenomes.RAST.CDS.675 and Aliivibrio_sp._A2_bc49__testmultiplegenomes.RAST.CDS.1627 and Aliivibrio_sp._A2_bc49__testmultiplegenomes.RAST.CDS.2169 and Aliivibrio_sp._A2_bc49__testmultiplegenomes.RAST.CDS.2582 and Aliivibrio_sp._A2_bc49__testmultiplegenomes.RAST.CDS.2164 and Aliivibrio_sp._A2_bc49__testmultiplegenomes.RAST.CDS.2179 and Aliivibrio_sp._A2_bc49__testmultiplegenomes.RAST.CDS.2178 and Aliivibrio_sp._A2_bc49__testmultiplegenomes.RAST.CDS.2686 and Aliivibrio_sp._A2_bc49__testmultiplegenomes.RAST.CDS.508 and Aliivibrio_sp._A2_bc49__testmultiplegenomes.RAST.CDS.518 and Aliivibrio_sp._A2_bc49__testmultiplegenomes.RAST.CDS.2173 and Aliivibrio_sp._A2_bc49__testmultiplegenomes.RAST.CDS.1935 and Aliivibrio_sp._A2_bc49__testmultiplegenomes.RAST.CDS.1452 and (Aliivibrio_sp._A2_bc49__testmultiplegenomes.RAST.CDS.1715 or Aliivibrio_sp._A2_bc49__testmultiplegenomes.RAST.CDS.2167) and Aliivibrio_sp._A2_bc49__testmultiplegenomes.RAST.CDS.365 and Aliivibrio_sp._A2_bc49__testmultiplegenomes.RAST.CDS.1409 and Aliivibrio_sp._A2_bc49__testmultiplegenomes.RAST.CDS.2192 and Aliivibrio_sp._A2_bc49__testmultiplegenomes.RAST.CDS.1850 and (Aliivibrio_sp._A2_bc49__testmultiplegenomes.RAST.CDS.1716 or Aliivibrio_sp._A2_bc49__testmultiplegenomes.RAST.CDS.2) and Aliivibrio_sp._A2_bc49__testmultiplegenomes.RAST.CDS.2303 and Aliivibrio_sp._A2_bc49__testmultiplegenomes.RAST.CDS.2469 and Aliivibrio_sp._A2_bc49__testmultiplegenomes.RAST.CDS.2304 and Aliivibrio_sp._A2_bc49__testmultiplegenomes.RAST.CDS.2188 and Aliivibrio_sp._A2_bc49__testmultiplegenomes.RAST.CDS.1129 and Aliivibrio_sp._A2_bc49__testmultiplegenomes.RAST.CDS.1114 and Aliivibrio_sp._A2_bc49__testmultiplegenomes.RAST.CDS.1128 and Aliivibrio_sp._A2_bc49__testmultiplegenomes.RAST.CDS.2432 and Aliivibrio_sp._A2_bc49__testmultiplegenomes.RAST.CDS.1939 and Aliivibrio_sp._A2_bc49__testmultiplegenomes.RAST.CDS.2181 and Aliivibrio_sp._A2_bc49__testmultiplegenomes.RAST.CDS.2189 and Aliivibrio_sp._A2_bc49__testmultiplegenomes.RAST.CDS.2184 and Aliivibrio_sp._A2_bc49__testmultiplegenomes.RAST.CDS.1914 and Aliivibrio_sp._A2_bc49__testmultiplegenomes.RAST.CDS.2175 and Aliivibrio_sp._A2_bc49__testmultiplegenomes.RAST.CDS.2176 and Aliivibrio_sp._A2_bc49__testmultiplegenomes.RAST.CDS.2684 and Aliivibrio_sp._A2_bc49__testmultiplegenomes.RAST.CDS.2182 and Aliivibrio_sp._A2_bc49__testmultiplegenomes.RAST.CDS.2162 and Aliivibrio_sp._A2_bc49__testmultiplegenomes.RAST.CDS.56) or Aliivibrio_sp._A2_bc49__testmultiplegenomes.RAST.CDS.306 or Aliivibrio_sp._A2_bc49__testmultiplegenomes.RAST.CDS.1516 or Aliivibrio_sp._A2_bc49__testmultiplegenomes.RAST.CDS.2581 or Aliivibrio_sp._A2_bc49__testmultiplegenomes.RAST.CDS.2584

226. fatty-acid-CoA thioesterase (tetradecenoate) (rxn08442_c0)
   H2O + Tetradecenoyl-CoA => CoA + 2 H+ + tetradecenoate  (cytosol_0)
   Genes: Aliivibrio_sp._A2_bc49__testmultiplegenomes.RAST.CDS.706

227. 3-hydroxyacyl-[acyl-carrier-protein] dehydratase (n-C16:1) (rxn07978_c0), EC 4.2.1.61
   (R)-3-hydroxy-cis-palm-9-eoyl-[acyl-carrier protein] <=> H2O + trans-3-cis-9-palmitoleoyl-[acyl-carrier protein]  (cytosol_0)
   Genes: Aliivibrio_sp._A2_bc49__testmultiplegenomes.RAST.CDS.1049

228. dTDP-6-deoxy-L-mannose:NADP+ 4-oxidoreductase (rxn03269_c0), EC 1.1.1.133
   NADP + GDP-L-rhamnose <=> NADPH + H+ + GDP-4-oxo-L-rhamnose  (cytosol_0)
   Genes: Aliivibrio_sp._A2_bc49__testmultiplegenomes.RAST.CDS.2261

229. aldehyde dehydrogenase (glyoxylate, NAD) (rxn05734_c0)
   H2O + NAD + Glyoxalate <=> NADH + 2 H+ + Oxalate  (cytosol_0)
   Genes: Aliivibrio_sp._A2_bc49__testmultiplegenomes.RAST.CDS.592

230. N-Acetyl-D-glucosamine(anhydrous)N-Acetylmuramyl-tripeptide amidase (rxn08073_c0)
   H2O + N-Acetyl-D-glucosamine(anhydrous)N-Acetylmuramyl-tripeptide <=> L-alanine-D-glutamate-meso-2,6-diaminoheptanedioate + N-Acetyl-D-glucosamine(anhydrous)N-Acetylmuramic acid  (cytosol_0)
   Genes: Aliivibrio_sp._A2_bc49__testmultiplegenomes.RAST.CDS.93 or Aliivibrio_sp._A2_bc49__testmultiplegenomes.RAST.CDS.2670

231. anhydrous-N-Acetylmuramyl-tripeptide amidase (rxn08123_c0)
   H2O + 1,6-anhydrous-N-Acetylmuramyl-tripeptide <=> L-alanine-D-glutamate-meso-2,6-diaminoheptanedioate + 1,6-anhydrous-N-Acetylmuramate  (cytosol_0)
   Genes: Aliivibrio_sp._A2_bc49__testmultiplegenomes.RAST.CDS.93 or Aliivibrio_sp._A2_bc49__testmultiplegenomes.RAST.CDS.2670

232. 1,6-anhydrous-N-Acetylmuramate kinase (rxn08136_c0)
   H2O + ATP + 1,6-anhydrous-N-Acetylmuramate => ADP + MurNAc 6-phosphate  (cytosol_0)
   Genes: Aliivibrio_sp._A2_bc49__testmultiplegenomes.RAST.CDS.3509

233. anhydrous-N-Acetylmuramyl-tetrapeptide amidase (rxn08124_c0)
   H2O + 1,6-anhydrous-N-Acetylmuramyl-tetrapeptide <=> L-alanine-D-glutamate-meso-2,6-diaminoheptanedioate-D-alanine + 1,6-anhydrous-N-Acetylmuramate  (cytosol_0)
   Genes: Aliivibrio_sp._A2_bc49__testmultiplegenomes.RAST.CDS.93 or Aliivibrio_sp._A2_bc49__testmultiplegenomes.RAST.CDS.2670

234. UDP-N-acetylmuramate:L-alanyl-gamma-D-glutamyl-meso-diaminopimelate-D-alanine ligase (rxn09360_c0)
   ATP + UDP-MurNAc + L-alanine-D-glutamate-meso-2,6-diaminoheptanedioate-D-alanine => ADP + Phosphate + H+ + UDP-N-acetylmuramoyl-L-alanyl-D-gamma-glutamyl-meso-2,6-diaminopimelate-D-alanine  (cytosol_0)
   Genes: Aliivibrio_sp._A2_bc49__testmultiplegenomes.RAST.CDS.2160

235. isohexadecanoyl-Diacylglycerol kinase (rxn10258_c0), EC 2.7.1.107
   ATP + 1,2-Diisohexadecanoyl-sn-glycerol => ADP + 1,2-diisohexadecanoyl-sn-glycerol 3-phosphate  (cytosol_0)
   Genes: Aliivibrio_sp._A2_bc49__testmultiplegenomes.RAST.CDS.2000

236. isohexadecanoyl-phosphatidate cytidylyltransferase (rxn10225_c0), EC 2.7.7.41
   CTP + 1,2-diisohexadecanoyl-sn-glycerol 3-phosphate => PPi + H+ + CDP-1,2-diisohexadecanoylglycerol  (cytosol_0)
   Genes: Aliivibrio_sp._A2_bc49__testmultiplegenomes.RAST.CDS.294

237. Lysophospholipase L2 (2-acylglycerophosphoglycerol, n-C14:1) (rxn08847_c0), EC 3.1.1.5
   H2O + 2-Acyl-sn-glycero-3-phosphoglycerol tetradec-7-enoyl => H+ + Glycerophosphoglycerol + tetradecenoate  (cytosol_0)
   Genes: (Aliivibrio_sp._A2_bc49__testmultiplegenomes.RAST.CDS.4148 or Aliivibrio_sp._A2_bc49__testmultiplegenomes.RAST.CDS.4099) or (Aliivibrio_sp._A2_bc49__testmultiplegenomes.RAST.CDS.2522 or Aliivibrio_sp._A2_bc49__testmultiplegenomes.RAST.CDS.1276)

238. diacylglycerol kinase (n-C18:0) (rxn08299_c0), EC 2.7.1.107
   ATP + 1,2-Diacyl-sn-glycerol dioctadecanoyl => ADP + 1,2-dioctadecanoyl-sn-glycerol 3-phosphate  (cytosol_0)
   Genes: Aliivibrio_sp._A2_bc49__testmultiplegenomes.RAST.CDS.2000

239. CDP-diacylglycerol synthetase (n-C18:0) (rxn08311_c0), EC 2.7.7.41
   CTP + 1,2-dioctadecanoyl-sn-glycerol 3-phosphate => PPi + H+ + CDP-1,2-dioctadecanoylglycerol  (cytosol_0)
   Genes: Aliivibrio_sp._A2_bc49__testmultiplegenomes.RAST.CDS.294

240. 3-Phospho-D-glyceroyl phosphate phosphohydrolase (rxn01103_c0), EC 3.6.1.7
   H2O + 1,3-Bisphospho-D-glycerate => Phosphate + H+ + 3-Phosphoglycerate  (cytosol_0)
   Genes: Aliivibrio_sp._A2_bc49__testmultiplegenomes.RAST.CDS.786

241. Arbutin 6-phosphate glucohydrolase (rxn08025_c0), EC 3.2.1.86
   H2O + Arbutin-6P <=> D-glucose-6-phosphate + Quinol  (cytosol_0)
   Genes: Aliivibrio_sp._A2_bc49__testmultiplegenomes.RAST.CDS.2406

242. D glucose 6 phosphate aldose ketose isomerase (rxn00558_c0), EC 5.3.1.9
   D-glucose-6-phosphate <=> D-fructose-6-phosphate  (cytosol_0)
   Genes: Aliivibrio_sp._A2_bc49__testmultiplegenomes.RAST.CDS.2124

243. D mannose 6 phosphate aldose ketose isomerase (rxn00559_c0), EC 5.3.1.8
   D-mannose-6-phosphate <=> D-fructose-6-phosphate  (cytosol_0)
   Genes: Aliivibrio_sp._A2_bc49__testmultiplegenomes.RAST.CDS.3186

244. 13-methyl-3-hydroxy-tetra-decanoyl-ACP hydro-lyase (rxn05402_c0), EC 4.2.1.0
   13-methyl-3-hydroxy-tetra-decanoyl-ACP <=> H2O + 13-methyl-trans-tetra-dec-2-enoyl-ACP  (cytosol_0)
   Genes: Aliivibrio_sp._A2_bc49__testmultiplegenomes.RAST.CDS.1049

245. 6 phospho beta glucosidase (rxn09992_c0)
   H2O + Salicin-6P => D-glucose-6-phosphate + Saligenin  (cytosol_0)
   Genes: Aliivibrio_sp._A2_bc49__testmultiplegenomes.RAST.CDS.2406

246. isoheptadecanoyl-Diacylglycerol kinase (rxn10253_c0), EC 2.7.1.107
   ATP + 1,2-Diisoheptadecanoyl-sn-glycerol <=> ADP + 1,2-diisoheptadecanoyl-sn-glycerol 3-phosphate  (cytosol_0)
   Genes: Aliivibrio_sp._A2_bc49__testmultiplegenomes.RAST.CDS.2000

247. isoheptadecanoyl-phosphatidate cytidylyltransferase (rxn10220_c0), EC 2.7.7.41
   CTP + 1,2-diisoheptadecanoyl-sn-glycerol 3-phosphate => PPi + H+ + CDP-1,2-diisoheptadecanoylglycerol  (cytosol_0)
   Genes: Aliivibrio_sp._A2_bc49__testmultiplegenomes.RAST.CDS.294

248. 3-hydroxyacyl-[acyl-carrier-protein] dehydratase (n-C18:0) (rxn07979_c0), EC 4.2.1.61
   R-3-Hydroxyoctadecanoyl-acyl-carrierprotein- <=> H2O + trans-octadec-2-enoyl-[acyl-carrier protein]  (cytosol_0)
   Genes: Aliivibrio_sp._A2_bc49__testmultiplegenomes.RAST.CDS.300

249. teichuronic acid (n=45), unlinked, GalNAc-GlcA repeated (rxn09996_c0)
   45 UDPglucuronate + 45 UDP-N-acetyl-D-galactosamine <=> 45 UDP + 45 UMP + teichuronic acid (GlcA + GalNac, 45 repeating unit)  (cytosol_0)
   Genes: Aliivibrio_sp._A2_bc49__testmultiplegenomes.RAST.CDS.2259

250. 10-methyl-3-hydroxy-dodecanoyl-ACP hydro-lyase (rxn05373_c0), EC 4.2.1.0
   10-methyl-3-hydroxy-dodecanoyl-ACP <=> H2O + 10-methyl-trans-dodec-2-enoyl-ACP  (cytosol_0)
   Genes: Aliivibrio_sp._A2_bc49__testmultiplegenomes.RAST.CDS.300 or Aliivibrio_sp._A2_bc49__testmultiplegenomes.RAST.CDS.1049

251. 3-Oxooctodecanoyl-ACP:malonyl-[acyl-carrier-protein] C-acyltransferase (decarboxylating) (rxn05460_c0), EC 2.3.1.0
   hexadecanoyl-acp + Malonyl-acyl-carrierprotein- => CO2 + ACP + 3-Oxooctodecanoyl-ACP  (cytosol_0)
   Genes: Aliivibrio_sp._A2_bc49__testmultiplegenomes.RAST.CDS.571 or Aliivibrio_sp._A2_bc49__testmultiplegenomes.RAST.CDS.525 or Aliivibrio_sp._A2_bc49__testmultiplegenomes.RAST.CDS.1521 or Aliivibrio_sp._A2_bc49__testmultiplegenomes.RAST.CDS.1534

252. 3-Hydroxyoctodecanoyl-ACP:NADP+ oxidoreductase (rxn05461_c0), EC 1.1.1.0
   NADPH + H+ + 3-Oxooctodecanoyl-ACP <=> NADP + 3-Hydroxyoctodecanoyl-ACP  (cytosol_0)
   Genes: Aliivibrio_sp._A2_bc49__testmultiplegenomes.RAST.CDS.523 or Aliivibrio_sp._A2_bc49__testmultiplegenomes.RAST.CDS.522

253. trans-Octodec-2-enoyl-ACP hydro-lyase (rxn05462_c0), EC 4.2.1.0
   3-Hydroxyoctodecanoyl-ACP <=> H2O + trans-Octodec-2-enoyl-ACP  (cytosol_0)
   Genes: Aliivibrio_sp._A2_bc49__testmultiplegenomes.RAST.CDS.300

254. isopentadecanoyl-lipoteichoic acid synthesis (n=24), linked, N-acetylglucosamine substituted (rxn10313_c0), EC 2.7.8.-
   24 UDP-N-acetylglucosamine + Isopentadecanoyllipoteichoic acid (n=24), linked, unsubstituted <=> 24 UDP + Isopentadecanoyllipoteichoic acid (n=24), linked, N-acetyl-D-glucosamine  (cytosol_0)
   Genes: Aliivibrio_sp._A2_bc49__testmultiplegenomes.RAST.CDS.2249 or Aliivibrio_sp._A2_bc49__testmultiplegenomes.RAST.CDS.2248

255. rxn04132 (rxn04132_c0)
   H2O + 5-Hydroxyisourate => CO2 + H+ + (R)-Allantoin  (cytosol_0)
   Genes: unknown gene

256. nitric oxide, NAD(P)H2:oxygen oxidoreductase (rxn03990_c0), EC 1.14.12.17
   NADH + 2 O2 + 2 NO => NAD + H+ + 2 Nitrate  (cytosol_0)
   Genes: Aliivibrio_sp._A2_bc49__testmultiplegenomes.RAST.CDS.2680

257. anteisopentadecanoyl-Diacylglycerol kinase (rxn10257_c0), EC 2.7.1.107
   ATP + 1,2-Dianteisopentadecanoyl-sn-glycerol <=> ADP + 1,2-dianteisopentadecanoyl-sn-glycerol 3-phosphate  (cytosol_0)
   Genes: Aliivibrio_sp._A2_bc49__testmultiplegenomes.RAST.CDS.2000

258. anteisopentadecanoyl-phosphatidate cytidylyltransferase (rxn10224_c0), EC 2.7.7.41
   CTP + 1,2-dianteisopentadecanoyl-sn-glycerol 3-phosphate => PPi + H+ + CDP-1,2-dianteisopentadecanoylglycerol  (cytosol_0)
   Genes: Aliivibrio_sp._A2_bc49__testmultiplegenomes.RAST.CDS.294

259. 9-methyl-3-hydroxy-decanoyl-ACP hydro-lyase (rxn05394_c0), EC 4.2.1.0
   9-methyl-3-hydroxy-decanoyl-ACP <=> H2O + 9-methyl-trans-dec-2-enoyl-ACP  (cytosol_0)
   Genes: Aliivibrio_sp._A2_bc49__testmultiplegenomes.RAST.CDS.1049

260. Lysophospholipase L2 (2-acylglycerophosphoethanolamine, n-C14:1) (rxn08840_c0), EC 3.1.1.5
   H2O + 2-Acyl-sn-glycero-3-phosphoethanolamine tetradec-7-enoyl => H+ + Glycerophosphoethanolamine + tetradecenoate  (cytosol_0)
   Genes: (Aliivibrio_sp._A2_bc49__testmultiplegenomes.RAST.CDS.4148 or Aliivibrio_sp._A2_bc49__testmultiplegenomes.RAST.CDS.4099) or (Aliivibrio_sp._A2_bc49__testmultiplegenomes.RAST.CDS.1276 or Aliivibrio_sp._A2_bc49__testmultiplegenomes.RAST.CDS.2522)

261. FACOAL140(ISO) (rxn05247_c0), EC 6.2.1.3
   ATP + CoA + fa1 => PPi + AMP + fa1coa  (cytosol_0)
   Genes: Aliivibrio_sp._A2_bc49__testmultiplegenomes.RAST.CDS.1868 or Aliivibrio_sp._A2_bc49__testmultiplegenomes.RAST.CDS.21 or Aliivibrio_sp._A2_bc49__testmultiplegenomes.RAST.CDS.563 or Aliivibrio_sp._A2_bc49__testmultiplegenomes.RAST.CDS.12

262. nitric oxide, NADPH2:oxygen oxidoreductase (rxn03991_c0), EC 1.14.12.17
   NADPH + 2 O2 + 2 NO => NADP + H+ + 2 Nitrate  (cytosol_0)
   Genes: Aliivibrio_sp._A2_bc49__testmultiplegenomes.RAST.CDS.2680

263. PPTT (rxn03892_c0), EC 2.5.1.-, 2.5.1.33
   Isopentenyldiphosphate + pendp => PPi + H+ + all-trans-Hexaprenyl diphosphate  (cytosol_0)
   Genes: Aliivibrio_sp._A2_bc49__testmultiplegenomes.RAST.CDS.2148

264. trans-hexaprenyltranstransferase (rxn03891_c0), EC 2.5.1.-, 2.5.1.30
   Isopentenyldiphosphate + all-trans-Hexaprenyl diphosphate => PPi + H+ + all-trans-Heptaprenyl diphosphate  (cytosol_0)
   Genes: Aliivibrio_sp._A2_bc49__testmultiplegenomes.RAST.CDS.2148

265. FACOAL170(ISO) (rxn05252_c0), EC 6.2.1.3
   ATP + CoA + fa11 => PPi + AMP + fa11coa  (cytosol_0)
   Genes: Aliivibrio_sp._A2_bc49__testmultiplegenomes.RAST.CDS.12 or Aliivibrio_sp._A2_bc49__testmultiplegenomes.RAST.CDS.563 or Aliivibrio_sp._A2_bc49__testmultiplegenomes.RAST.CDS.21 or Aliivibrio_sp._A2_bc49__testmultiplegenomes.RAST.CDS.1868

266. 4-methyl-3-hydroxy-hexanoyl-ACP hydro-lyase (rxn05361_c0), EC 4.2.1.0
   4-methyl-3-hydroxy-hexanoyl-ACP <=> H2O + 4-methyl-trans-hex-2-enoyl-ACP  (cytosol_0)
   Genes: Aliivibrio_sp._A2_bc49__testmultiplegenomes.RAST.CDS.300 or Aliivibrio_sp._A2_bc49__testmultiplegenomes.RAST.CDS.1049

267. stearoyl-lipoteichoic acid synthesis (n=24), linked, N-acetylglucosamine substituted (rxn10309_c0), EC 2.7.8.-
   24 UDP-N-acetylglucosamine + Stearoyllipoteichoic acid (n=24), linked, unsubstituted <=> 24 UDP + Stearoyllipoteichoic acid (n=24), linked, N-acetyl-D-glucosamine  (cytosol_0)
   Genes: Aliivibrio_sp._A2_bc49__testmultiplegenomes.RAST.CDS.2249 or Aliivibrio_sp._A2_bc49__testmultiplegenomes.RAST.CDS.2248

268. FACOAL150(ISO) (rxn05249_c0), EC 6.2.1.3
   ATP + CoA + fa3 => PPi + AMP + fa3coa  (cytosol_0)
   Genes: Aliivibrio_sp._A2_bc49__testmultiplegenomes.RAST.CDS.563 or Aliivibrio_sp._A2_bc49__testmultiplegenomes.RAST.CDS.21 or Aliivibrio_sp._A2_bc49__testmultiplegenomes.RAST.CDS.1868 or Aliivibrio_sp._A2_bc49__testmultiplegenomes.RAST.CDS.12

269. isohexadecanoyl-lipoteichoic acid synthesis (n=24), linked, N-acetylglucosamine substituted (rxn10315_c0), EC 2.7.8.-
   24 UDP-N-acetylglucosamine + Isohexadecanoyllipoteichoic acid (n=24), linked, unsubstituted <=> 24 UDP + Isohexadecanoyllipoteichoic acid (n=24), linked, N-acetyl-D-glucosamine  (cytosol_0)
   Genes: Aliivibrio_sp._A2_bc49__testmultiplegenomes.RAST.CDS.2248 or Aliivibrio_sp._A2_bc49__testmultiplegenomes.RAST.CDS.2249

270. Lysophospholipase L2 (2-acylglycerophosphotidate, n-C14:1) (rxn08819_c0), EC 3.1.1.5
   H2O + 2-tetradec-7-enoyl-sn-glycerol 3-phosphate => 2 H+ + Glycerol-3-phosphate + tetradecenoate  (cytosol_0)
   Genes: (Aliivibrio_sp._A2_bc49__testmultiplegenomes.RAST.CDS.4099 or Aliivibrio_sp._A2_bc49__testmultiplegenomes.RAST.CDS.4148) or (Aliivibrio_sp._A2_bc49__testmultiplegenomes.RAST.CDS.1276 or Aliivibrio_sp._A2_bc49__testmultiplegenomes.RAST.CDS.2522)

271. murein D,D-endopeptidase (murein4px4px4p) (periplasm) (rxn08898_c0)
   H2O + three disacharide linked murein units (tetrapeptide crosslinked tetrapeptide (A2pm->D-ala) & tetrapeptide corsslinked tetrapeptide (A2pm->D-ala)) (middle of chain) <=> three disacharide linked murein units (tetrapeptide crosslinked tetrapeptide (A2pm->D-ala), one uncrosslinked tetrapaptide) (middle of chain)  (cytosol_0)
   Genes: Aliivibrio_sp._A2_bc49__testmultiplegenomes.RAST.CDS.1635 or Aliivibrio_sp._A2_bc49__testmultiplegenomes.RAST.CDS.1928

272. diacylglycerol kinase (n-C12:0) (rxn08294_c0), EC 2.7.1.107
   ATP + 1,2-Diacyl-sn-glycerol didodecanoyl => ADP + 1,2-didodecanoyl-sn-glycerol 3-phosphate  (cytosol_0)
   Genes: Aliivibrio_sp._A2_bc49__testmultiplegenomes.RAST.CDS.2000

273. CDP-diacylglycerol synthetase (n-C12:0) (rxn08306_c0), EC 2.7.7.41
   CTP + 1,2-didodecanoyl-sn-glycerol 3-phosphate => PPi + H+ + CDP-1,2-didodecanoylglycerol  (cytosol_0)
   Genes: Aliivibrio_sp._A2_bc49__testmultiplegenomes.RAST.CDS.294

274. nucleoside-triphosphatase (XTP) (rxn09012_c0), EC 3.6.1.-, 3.6.1.15
   H2O + XTP => Phosphate + H+ + XDP  (cytosol_0)
   Genes: Aliivibrio_sp._A2_bc49__testmultiplegenomes.RAST.CDS.1839

275. Gp4G hydrolase (rxn08667_c0)
   H2O + GppppG <=> 2 GDP  (cytosol_0)
   Genes: Aliivibrio_sp._A2_bc49__testmultiplegenomes.RAST.CDS.2141

276. 6 phospho beta D glucosyl 1 4 D glucose 6 phosphoglucohydrolase (rxn00608_c0), EC 3.2.1.86
   H2O + cellobiose 6-phoshate => D-Glucose + D-glucose-6-phosphate  (cytosol_0)
   Genes: Aliivibrio_sp._A2_bc49__testmultiplegenomes.RAST.CDS.2406

277. Amylomaltase (maltohexaose) (rxn08129_c0), EC 2.4.1.25
   Maltose + Maltohexaose <=> D-Glucose + Maltoheptaose  (cytosol_0)
   Genes: Aliivibrio_sp._A2_bc49__testmultiplegenomes.RAST.CDS.3746

278. Undecaprenyl-diphospho-N-acetylmuramoyl-(N-acetylglucosamine)- (rxn03409_c0), EC 6.3.1.2
   ATP + NH3 + Undecaprenyl-diphospho-N-acetylmuramoyl--N-acetylglucosamine-L-ala-D-glu-meso-2-6-diaminopimeloyl-D-ala-D-ala => ADP + Phosphate + H+ + Undecaprenyl-diphospho-N-acetylmuramoyl-(N-acetylglucosamine)-L-alanyl-D-glutaminyl-meso-2,6-diaminopimeloyl-D-alanyl-D-alanine  (cytosol_0)
   Genes: Aliivibrio_sp._A2_bc49__testmultiplegenomes.RAST.CDS.2332

279. rxn04133 (rxn04133_c0)
   H2O + 5-Hydroxyisourate => CO2 + H+ + Allantoin  (cytosol_0)
   Genes: unknown gene

280. Maltodextrin phosphorylase (maltohexaose) (rxn08942_c0)
   Phosphate + Maltohexaose <=> Glucose-1-phosphate + Maltopentaose  (cytosol_0)
   Genes: Aliivibrio_sp._A2_bc49__testmultiplegenomes.RAST.CDS.3747

281. Maltodextrin phosphorylase (maltopentaose) (rxn08941_c0)
   Phosphate + Maltopentaose <=> Glucose-1-phosphate + Maltotetraose  (cytosol_0)
   Genes: Aliivibrio_sp._A2_bc49__testmultiplegenomes.RAST.CDS.3747

282. 3-hydroxyacyl-[acyl-carrier-protein] dehydratase (n-C14:1) (rxn07977_c0), EC 4.2.1.61
   (R)-3-hydroxy-cis-myristol-7-eoyl-[acyl-carrier protein] <=> H2O + trans-3-cis-7-myristoleoyl-[acyl-carrier protein]  (cytosol_0)
   Genes: Aliivibrio_sp._A2_bc49__testmultiplegenomes.RAST.CDS.300 or Aliivibrio_sp._A2_bc49__testmultiplegenomes.RAST.CDS.1049

283. myristoyl-lipoteichoic acid synthesis (n=24), linked, N-acetylglucosamine substituted (rxn10308_c0), EC 2.7.8.-
   24 UDP-N-acetylglucosamine + Myristoyllipoteichoic acid (n=24), linked, unsubstituted <=> 24 UDP + Myristoyllipoteichoic acid (n=24), linked, N-acetyl-D-glucosamine  (cytosol_0)
   Genes: Aliivibrio_sp._A2_bc49__testmultiplegenomes.RAST.CDS.2249 or Aliivibrio_sp._A2_bc49__testmultiplegenomes.RAST.CDS.2248

284. Cystathionine L-homocysteine-lyase (deaminating) (rxn00950_c0), EC 4.4.1.8
   H2O + Cystathionine => NH3 + Pyruvate + Homocysteine  (cytosol_0)
   Genes: Aliivibrio_sp._A2_bc49__testmultiplegenomes.RAST.CDS.1157

285. UTP pyruvate 2 O phosphotransferase (rxn00460_c0), EC 2.7.1.40
   Pyruvate + UTP => UDP + Phosphoenolpyruvate + H+  (cytosol_0)
   Genes: Aliivibrio_sp._A2_bc49__testmultiplegenomes.RAST.CDS.19 or Aliivibrio_sp._A2_bc49__testmultiplegenomes.RAST.CDS.3502

286. CTP pyruvate 2 O phosphotransferase (rxn00411_c0), EC 2.7.1.40
   Pyruvate + CTP => Phosphoenolpyruvate + H+ + CDP  (cytosol_0)
   Genes: Aliivibrio_sp._A2_bc49__testmultiplegenomes.RAST.CDS.19 or Aliivibrio_sp._A2_bc49__testmultiplegenomes.RAST.CDS.3502

287. 4-amino-2-methyl-5-phosphomethylpyrimidine synthetase (rxn08131_c0)
   H2O + NAD + AIR <=> NADH + 2 Formate + 4 H+ + 4-Amino-5-phosphomethyl-2-methylpyrimidine  (cytosol_0)
   Genes: Aliivibrio_sp._A2_bc49__testmultiplegenomes.RAST.CDS.2401

288. isotetradecanoyl-Diacylglycerol kinase (rxn10255_c0), EC 2.7.1.107
   ATP + 1,2-Diisotetradecanoyl-sn-glycerol <=> ADP + 1,2-diisotetradecanoyl-sn-glycerol 3-phosphate  (cytosol_0)
   Genes: Aliivibrio_sp._A2_bc49__testmultiplegenomes.RAST.CDS.2000

289. isotetradecanoyl-phosphatidate cytidylyltransferase (rxn10222_c0), EC 2.7.7.41
   CTP + 1,2-diisotetradecanoyl-sn-glycerol 3-phosphate => PPi + H+ + CDP-1,2-diisotetradecanoylglycerol  (cytosol_0)
   Genes: Aliivibrio_sp._A2_bc49__testmultiplegenomes.RAST.CDS.294

290. isotetradecanoyl-lipoteichoic acid synthesis (n=24), linked, N-acetylglucosamine substituted (rxn10312_c0), EC 2.7.8.-
   24 UDP-N-acetylglucosamine + Isotetradecanoyllipoteichoic acid (n=24), linked, unsubstituted <=> 24 UDP + Isotetradecanoyllipoteichoic acid (n=24), linked, N-acetyl-D-glucosamine  (cytosol_0)
   Genes: Aliivibrio_sp._A2_bc49__testmultiplegenomes.RAST.CDS.2249 or Aliivibrio_sp._A2_bc49__testmultiplegenomes.RAST.CDS.2248

291. Nucleoside triphosphate pyrophosphorylase (dttp) (rxn09014_c0), EC 3.6.1.-
   H2O + TTP => PPi + 2 H+ + dTMP  (cytosol_0)
   Genes: Aliivibrio_sp._A2_bc49__testmultiplegenomes.RAST.CDS.203

292. Ferrocytochrome-c:hydrogen-peroxide oxidoreductase (rxn00014_c0), EC 1.11.1.5
   2 H2O + 2 Cytochrome c3+ => H2O2 + 2 H+ + 2 Cytochrome c2+  (cytosol_0)
   Genes: Aliivibrio_sp._A2_bc49__testmultiplegenomes.RAST.CDS.227

293. diacylglycerol kinase (n-C14:0) (rxn08295_c0), EC 2.7.1.107
   ATP + 1,2-Diacyl-sn-glycerol ditetradecanoyl => ADP + 1,2-ditetradecanoyl-sn-glycerol 3-phosphate  (cytosol_0)
   Genes: Aliivibrio_sp._A2_bc49__testmultiplegenomes.RAST.CDS.2000

294. (S)-2-Aceto-2-hydroxybutanoate pyruvate-lyase (carboxylating) (rxn03194_c0), EC 2.2.1.6
   2-Oxobutyrate + 2-Hydroxyethyl-ThPP <=> TPP + 2-Aceto-2-hydroxybutanoate  (cytosol_0)
   Genes: (Aliivibrio_sp._A2_bc49__testmultiplegenomes.RAST.CDS.2454 or Aliivibrio_sp._A2_bc49__testmultiplegenomes.RAST.CDS.15) and (Aliivibrio_sp._A2_bc49__testmultiplegenomes.RAST.CDS.2455 or Aliivibrio_sp._A2_bc49__testmultiplegenomes.RAST.CDS.14 or Aliivibrio_sp._A2_bc49__testmultiplegenomes.RAST.CDS.2242)

295. 4-(phosphonooxy)threonine:NAD oxidoreductase (rxn11663_c0), EC 1.1.1.262
   NAD + 4-(Phosphonooxy)-threonine => NADH + CO2 + 3-Amino-2-oxopropyl phosphate  (cytosol_0)
   Genes: Aliivibrio_sp._A2_bc49__testmultiplegenomes.RAST.CDS.2139

296. diacylglycerol kinase (n-C16:1) (rxn08298_c0), EC 2.7.1.107
   ATP + 1,2-Diacyl-sn-glycerol dihexadec-9-enoyl => ADP + 1,2-dihexadec-9-enoyl-sn-glycerol 3-phosphate  (cytosol_0)
   Genes: Aliivibrio_sp._A2_bc49__testmultiplegenomes.RAST.CDS.2000

297. CDP-diacylglycerol synthetase (n-C16:1) (rxn08310_c0), EC 2.7.7.41
   CTP + 1,2-dihexadec-9-enoyl-sn-glycerol 3-phosphate => PPi + H+ + CDP-1,2-dihexadec-9-enoylglycerol  (cytosol_0)
   Genes: Aliivibrio_sp._A2_bc49__testmultiplegenomes.RAST.CDS.294

298. rxn42230_c0, EC 2.5.1.17
   2 ATP + Reduced-Flavoproteins + 2 Cbi(II) <=> 3 H+ + 2 Triphosphate + 2 Adenosyl cobinamide + Oxidized-Flavoproteins  (cytosol_0)
   Genes: Aliivibrio_sp._A2_bc49__testmultiplegenomes.RAST.CDS.2900 or (Aliivibrio_sp._A2_bc49__testmultiplegenomes.RAST.CDS.2796 or Aliivibrio_sp._A2_bc49__testmultiplegenomes.RAST.CDS.512)

299. Triphosphate phosphohydrolase (rxn00106_c0), EC 3.6.1.1, 3.6.1.25
   H2O + Triphosphate => Phosphate + PPi + 2 H+  (cytosol_0)
   Genes: Aliivibrio_sp._A2_bc49__testmultiplegenomes.RAST.CDS.39

300. adenylate kinase (Inorganic triphosphate) (rxn10052_c0)
   AMP + Triphosphate <=> ADP + PPi  (cytosol_0)
   Genes: Aliivibrio_sp._A2_bc49__testmultiplegenomes.RAST.CDS.1587

301. RXN-13329 (rxn23589_c0)
   NH3 + Glyoxalate => H2O + Iminoglycine  (cytosol_0)
   Genes: unknown gene

302. cyclic bis(3->5')diguanylate 3-guanylylhydrolase (rxn14146_c0), EC 3.1.4.52
   H2O + cdiGMP <=> H+ + 5'-Phosphoguanylyl(3'->5')guanosine  (cytosol_0)
   Genes: Aliivibrio_sp._A2_bc49__testmultiplegenomes.RAST.CDS.2335

303. enterobactin Fe(III) binding (spontaneous) (rxn08502_e0)
   Enterobactin + fe3 => Fe-enterochlin  (extracellular_0)
   Genes: unknown gene

304. LPS heptose kinase I (LPS core synthesis) (rxn08708_c0)
   heptosyl-heptosyl-kdo2-lipidA + ATP => 4 H+ + ADP + phospho-heptosyl-heptosyl-kdo2-lipidA  (cytosol_0)
   Genes: unknown gene

305. heptosyltransferase III (LPS core synthesis) (rxn08712_c0)
   phospho-heptosyl-heptosyl-kdo2-lipidA + ADP-L-glycero-D-manno-heptose => ADP + heptosyl-phospho-heptosyl-heptosyl-kdo2-lipidA  (cytosol_0)
   Genes: unknown gene

306. LPS heptose kinase II (LPS core synthesis) (rxn08709_c0)
   ATP + heptosyl-phospho-heptosyl-heptosyl-kdo2-lipidA => H+ + ADP + phospho-heptosyl-phospho-heptosyl-heptosyl-kdo2-lipidA  (cytosol_0)
   Genes: unknown gene

307. 3-deoxy-D-manno-octulosonic acid transferase III (LPS core biosynthesis) (rxn08954_c0)
   CMP-KDO + phospho-heptosyl-phospho-heptosyl-heptosyl-kdo2-lipidA => CMP + H+ + kdo-phospho-heptosyl-phospho-heptosyl-heptosyl-kdo2-lipidA  (cytosol_0)
   Genes: unknown gene

308. rhamnosyltransferase I (LPS core biosynthesis) (rxn09225_c0)
   dTDP-rhamnose + kdo-phospho-heptosyl-phospho-heptosyl-heptosyl-kdo2-lipidA + 4 H+ => inner core oligosaccharide lipid A + dTDP  (cytosol_0)
   Genes: unknown gene

309. glucosyltransferase I (LPS core synthesis) (rxn08618_c0)
   inner core oligosaccharide lipid A + UDP-glucose => UDP + 4 H+ + glucosyl-inner core oligosaccharide lipid A  (cytosol_0)
   Genes: unknown gene

310. galactosyltransferase I (LPS core synthesis) (rxn08583_c0)
   glucosyl-inner core oligosaccharide lipid A + UDP-glucose => UDP + galactosyl-glucosyl-inner core oligosaccharide lipid A  (cytosol_0)
   Genes: unknown gene

311. glucosyltransferase II (LPS core synthesis) (rxn08619_c0)
   UDP-glucose + galactosyl-glucosyl-inner core oligosaccharide lipid A => UDP + glucosyl-galactosyl-glucosyl-inner core oligosaccharide lipid A  (cytosol_0)
   Genes: unknown gene

312. glucosyltransferase III (LPS core synthesis) (rxn08620_c0)
   UDP-glucose + glucosyl-galactosyl-glucosyl-inner core oligosaccharide lipid A => glucosyl-glucosyl-galactosyl-glucosyl-inner core oligosaccharide lipid A + UDP  (cytosol_0)
   Genes: unknown gene

313. heptosyltransferase IV (LPS core synthesis) (rxn08713_c0)
   glucosyl-glucosyl-galactosyl-glucosyl-inner core oligosaccharide lipid A + ADP-L-glycero-D-manno-heptose => ADP + core oligosaccharide lipid A  (cytosol_0)
   Genes: unknown gene

314. (E)-4-hydroxy-3-methylbut-2-en-1-yl-diphosphate:protein-disulfide (rxn06991_c0), EC 1.17.4.3
   2-C-methyl-D-erythritol2-4-cyclodiphosphate + Protein dithiol => H2O + Protein disulfide + 1-Hydroxy-2-methyl-2-butenyl 4-diphosphate  (cytosol_0)
   Genes: unknown gene

315. biotin-carboxyl-carrier-protein:carbon-dioxide ligase (ADP-forming) (rxn06672_c0), EC 6.3.4.14
   ATP + H2CO3 + Holo-[carboxylase] => ADP + Phosphate + H+ + Carboxybiotin-carboxyl-carrier protein  (cytosol_0)
   Genes: Aliivibrio_sp._A2_bc49__testmultiplegenomes.RAST.CDS.2576 and Aliivibrio_sp._A2_bc49__testmultiplegenomes.RAST.CDS.2618 and Aliivibrio_sp._A2_bc49__testmultiplegenomes.RAST.CDS.2617

316. Acetyl-CoA:carbon-dioxide ligase (ADP-forming) (rxn06673_c0), EC 6.4.1.2
   Acetyl-CoA + Carboxybiotin-carboxyl-carrier protein => Malonyl-CoA + Holo-[carboxylase]  (cytosol_0)
   Genes: Aliivibrio_sp._A2_bc49__testmultiplegenomes.RAST.CDS.577 and Aliivibrio_sp._A2_bc49__testmultiplegenomes.RAST.CDS.305

317. reduced riboflavin NAD plus oxidoreductase (rxn08521_c0), EC 1.5.1.30, 1.5.1.41
   NADH + 2 H+ + Riboflavin <=> NAD + Reduced riboflavin  (cytosol_0)
   Genes: Aliivibrio_sp._A2_bc49__testmultiplegenomes.RAST.CDS.2366

318. reduced-riboflavin:NADP+ oxidoreductase (rxn03976_c0), EC 1.5.1.30, 1.5.1.41
   NADP + Reduced riboflavin <=> NADPH + 2 H+ + Riboflavin  (cytosol_0)
   Genes: Aliivibrio_sp._A2_bc49__testmultiplegenomes.RAST.CDS.2366